Organism: Solanum lycopersicum. PlantSEED functional roles with their genes and reactions; genes were assigned by protein similarity to curated Arabidopsis enzymes.

1-aminocyclopropane-1-carboxylate synthase (EC 4.4.1.14)
  genes: Solyc00g095760.1.1, Solyc08g008100.2.1, Solyc08g081540.2.1, Solyc12g056180.1.1, Solyc00g095860.1.1, Solyc08g081550.2.1, ACC (Solyc12g008740.1.1), LOC101267421 (Solyc07g026900.1.1), ACS4 (Solyc05g050010.2.1), ACS2 (Solyc01g095080.2.1), ACS8 (Solyc03g043890.2.1), Solyc02g063540.1.1, Solyc04g077410.2.1, ACS3 (Solyc02g091990.2.1)
  S-Adenosyl-L-methionine <=> H+ + 5-Methylthioadenosine + 1-Aminocyclopropane-1-carboxylate
5'-methylthioadenosine nucleosidase (EC 3.2.2.16)
  genes: LOC101256428 (Solyc01g111060.2.1)
  H2O + 5-Methylthioadenosine <=> Adenine + 5-Methylthio-D-ribose
5-methylthioribose kinase (EC 2.7.1.100)
  genes: LOC101249769 (Solyc01g107550.2.1)
  ATP + 5-Methylthio-D-ribose <=> ADP + H+ + methylthioribose-1-phosphate
Methylthioribose-1-phosphate isomerase (EC 5.3.1.23)
  genes: LOC101266846 (Solyc08g022210.2.1)
  methylthioribose-1-phosphate <=> methylthioribulose-1-phosphate
Methylthioribulose-1-phosphate dehydratase (EC 4.2.1.109)
  genes: LOC101266369 (Solyc10g007050.2.1), LOC101257584 (Solyc07g063040.2.1)
  methylthioribulose-1-phosphate => H2O + 2,3-diketo5-methylthio-1-phosphopentane
2,3-diketo-5-methylthiopentyl-1-phosphate enolase-phosphatase (EC 3.1.3.77)
  genes: LOC101266369 (Solyc10g007050.2.1), LOC101257584 (Solyc07g063040.2.1)
  2,3-diketo5-methylthio-1-phosphopentane <=> 2-Hydroxy-3-keto-5-methylthiopentenyl-1-phosphate
  H2O + 2-Hydroxy-3-keto-5-methylthiopentenyl-1-phosphate => Phosphate + 1,2-dihydroxy-3-keto-5-methylthiopentene
1,2-dihydroxy-3-keto-5-methylthiopentene dioxygenase (EC 1.13.11.54)
  genes: Solyc09g082650.2.1, Solyc09g082640.1.1, LOC101255136 (Solyc09g082630.2.1)
  O2 + 1,2-dihydroxy-3-keto-5-methylthiopentene => Formate + 2 H+ + 4-methylthio 2-oxobutyrate
Adenosylhomocysteinase (EC 3.3.1.1)
  genes: LOC101259420 (Solyc12g098500.1.1), Solyc05g032820.1.1, Solyc09g092390.2.1, SAHH (Solyc09g092380.2.1)
  H2O + S-Adenosyl-homocysteine <=> Homocysteine + Adenosine
Homocysteine S-methyltransferase (EC 2.1.1.10)
  genes: Solyc09g065520.2.1, LOC101251816 (Solyc09g082460.2.1)
  S-Adenosyl-L-methionine + Homocysteine <=> S-Adenosyl-homocysteine + L-Methionine + H+
  Homocysteine + S-Methyl-L-methionine <=> 2 L-Methionine + H+
S-adenosylmethionine synthetase (EC 2.5.1.6)
  genes: SAM2 (Solyc12g099000.1.1), SAM1 (Solyc01g101060.2.1), SAM3 (Solyc09g008280.1.1), LOC101245012 (Solyc10g083970.1.1)
  H2O + ATP + L-Methionine => Phosphate + PPi + S-Adenosyl-L-methionine
Homoserine kinase (EC 2.7.1.39)
  genes: Solyc04g008760.1.1
  ATP + L-Homoserine <=> ADP + H+ + O-Phospho-L-homoserine
Cystathionine beta-lyase (EC 4.4.1.8)
  genes: LOC101265082 (Solyc10g079720.1.1), Solyc04g055230.1.1
  H2O + L-Cystathionine <=> NH3 + Pyruvate + Homocysteine
5-methyltetrahydropteroyltriglutamate--homocysteine methyltransferase (EC 2.1.1.14)
  genes: ER69 (Solyc10g081510.1.1), LOC101250617 (Solyc01g009180.2.1)
  Homocysteine + 5-Methyltetrahydropteroyltri-L-glutamate => L-Methionine + tetrahydropteroyl tri-L-glutamate
  Homocysteine + 5-Methyltetrahydrofolate => L-Methionine + Tetrahydrofolate
Methionine S-methyltransferase (EC 2.1.1.12)
  genes: LOC101254039 (Solyc01g102940.2.1)
  S-Adenosyl-L-methionine + L-Methionine <=> S-Adenosyl-homocysteine + S-Methyl-L-methionine
Cysteine synthase (EC 2.5.1.47)
  genes: LOC101254617 (Solyc08g014340.2.1), Solyc01g097920.2.1, LOC101244415 (Solyc09g082060.2.1), LOC101245992 (Solyc01g097930.2.1), LOC101255033 (Solyc01g094790.2.1), LOC101253940 (Solyc10g012370.2.1)
  Acetyl-CoA + L-Serine + H2S <=> CoA + Acetate + L-Cysteine
Serine acetyltransferase (EC 2.3.1.30)
  genes: LOC101266998 (Solyc12g008780.1.1), LOC101245503 (Solyc10g006040.1.1), Solyc07g065340.1.1, LOC101253958 (Solyc02g082850.2.1)
  Acetyl-CoA + L-Serine + H2S <=> CoA + Acetate + L-Cysteine

PlantSEED subsystem: Methionine and cysteine metabolism.
Class: Amino acids
MetaCyc pathways covered: S-adenosyl-L-methionine cycle II; S-methyl-L-methionine cycle; L-methionine biosynthesis II (plants); homocysteine and cysteine interconversion